Organism: Durio zibethinus
Source: MapMan bin assignment (PLAZA 5.0)

Group-II (47):
Duzib151G1209, Duzib132G0220, Duzib187G1688, Duzib264G0410, Duzib248G0598, Duzib251G0532, Duzib093G0559, Duzib251G0599, Duzib268G1146, Duzib138G1761, Duzib128G0930, Duzib177G0511, Duzib147G1620, Duzib187G1895, Duzib116G0416, Duzib235G1200, Duzib128G1102, Duzib138G0764, Duzib133G1341, Duzib041G0255, Duzib114G0645, Duzib211G0300, Duzib192G0956, Duzib041G0106, Duzib205G0953,
Duzib138G0425, Duzib251G0104, Duzib114G0335, Duzib168G0280, Duzib170G0865, Duzib093G0364, Duzib205G0539, Duzib248G0412, Duzib068G0980, Duzib147G1483, Duzib212G0257, Duzib106G0057, Duzib084G0245, Duzib106G0732, Duzib160G0259, Duzib268G0442, Duzib116G0565, Duzib133G1124, Duzib177G0437, Duzib264G0013, Duzib205G0533, Duzib150G1180

Group-III (31):
Duzib041G0687 Duzib041G0807 Duzib052G0896 Duzib084G0826 Duzib093G0180 Duzib093G0785 Duzib093G0820 Duzib093G1769 Duzib093G1915 Duzib106G0989 Duzib116G0041 Duzib128G1083 Duzib128G1255 Duzib128G1775 Duzib132G0157 Duzib138G1721 Duzib147G0687 Duzib147G0803 Duzib150G0441 Duzib150G1488 Duzib168G2375 Duzib170G0174 Duzib170G0490 Duzib187G0295 Duzib187G1115
Duzib248G0100 Duzib248G1328 Duzib251G0510 Duzib264G1008 Duzib264G1027 Duzib268G1749

Bifunctional co-chaperone (2):
Duzib138G0591, Duzib133G0582

MapMan bin: Protein homeostasis > ubiquitin-proteasome system > ubiquitin-fold protein conjugation > ubiquitin conjugation (ubiquitylation) > ubiquitin-ligase E3 activities > U-Box E3 ligase activities
Identifier: 19.2.2.1.4.2
Parent bin: Protein homeostasis > ubiquitin-proteasome system > ubiquitin-fold protein conjugation > ubiquitin conjugation (ubiquitylation) > ubiquitin-ligase E3 activities
Child terms with annotated genes: Protein homeostasis > ubiquitin-proteasome system > ubiquitin-fold protein conjugation > ubiquitin conjugation (ubiquitylation) > ubiquitin-ligase E3 activities > U-Box E3 ligase activities > group-II ligase (47); Protein homeostasis > ubiquitin-proteasome system > ubiquitin-fold protein conjugation > ubiquitin conjugation (ubiquitylation) > ubiquitin-ligase E3 activities > U-Box E3 ligase activities > group-III ligase (31); Protein homeostasis > ubiquitin-proteasome system > ubiquitin-fold protein conjugation > ubiquitin conjugation (ubiquitylation) > ubiquitin-ligase E3 activities > U-Box E3 ligase activities > bifunctional co-chaperone and E3 ubiquitin ligase (CHIP) (2)
